Organism: Providencia heimbachae ATCC 35613. Proteins placed by automatic annotation (unreviewed entries).

Sub-pathway: L-asparagine from L-aspartate (ammonia route)
Step 1 of 1: aspartate--ammonia ligase (EC 6.3.1.1). Genes: asnA (M998_2186, A0A1B7JUJ7)
  L-aspartate + NH4(+) + ATP = L-asparagine + AMP + diphosphate + H(+) [RHEA:11372]

Pathway: L-asparagine biosynthesis (amino-acid biosynthesis) in Providencia heimbachae ATCC 35613.
